A KEGG organism pathway
Organism: Purpureocillium lilacinum (Eukaryotes > Fungi > Ascomycetes > Sordariomycetes)
Derived from the reference map by orthology, which does not show that the pathway is active here.

Reaction sequence 1 (genes listed for only part of it):
1. L-Aspartate => 4-Phospho-L-aspartate. ATP + L-Aspartate <=> ADP + 4-Phospho-L-aspartate (R00480, EC 2.7.2.4). Catalysed by aspartate kinase: PLICBS_008708 (28889879).
2. 4-Phospho-L-aspartate => L-Aspartate 4-semialdehyde. L-Aspartate 4-semialdehyde + Orthophosphate + NADP+ <=> 4-Phospho-L-aspartate + NADPH + H+ (R02291, EC 1.2.1.11). Catalysed by aspartate-semialdehyde dehydrogenase: PLICBS_001510 (28882462).
3. L-Aspartate 4-semialdehyde <=> L-Homoserine. L-Homoserine + NAD+ <=> L-Aspartate 4-semialdehyde + NADH + H+ (R01773, EC 1.1.1.3). Catalysed by homoserine dehydrogenase: PLICBS_007687 (28886198). Alternatively: L-Homoserine + NADP+ <=> L-Aspartate 4-semialdehyde + NADPH + H+ (R01775, EC 1.1.1.3). Catalysed by homoserine dehydrogenase: PLICBS_007687.
4. L-Homoserine <=> O-Succinyl-L-homoserine. Succinyl-CoA + L-Homoserine <=> CoA + O-Succinyl-L-homoserine (R01777, EC 2.3.1.46). Catalysed by homoserine O-acetyltransferase/O-succinyltransferase: PLICBS_000458 (28883595), PLICBS_006651 (28892680).
5. O-Succinyl-L-homoserine => L-Cystathionine. O-Succinyl-L-homoserine + L-Cysteine <=> L-Cystathionine + Succinate (R03260, EC 2.5.1.48). Catalysed by cystathionine gamma-synthase: PLICBS_005686 (28884430), PLICBS_008347 (28889186), PLICBS_004055 (28891783), PLICBS_006455 (28892515).
6. From the product of step 3: L-Homoserine => O-Phospho-L-homoserine. ATP + L-Homoserine <=> ADP + O-Phospho-L-homoserine (R01771, EC 2.7.1.39). Catalysed by homoserine kinase: PLICBS_002005 (28886673).
7. O-Phospho-L-homoserine => L-Cystathionine. Reaction R13363. No gene is listed for this step.
8. L-Cystathionine => L-Homocysteine. L-Cystathionine + H2O <=> L-Homocysteine + Ammonia + Pyruvate (R01286, EC 4.4.1.13). Catalysed by cysteine-S-conjugate beta-lyase: PLICBS_001233 (28882764).
9. L-Homocysteine => L-Methionine. 5-Methyltetrahydropteroyltri-L-glutamate + L-Homocysteine <=> Tetrahydropteroyltri-L-glutamate + L-Methionine (R04405, EC 2.1.1.14). Catalysed by 5-methyltetrahydropteroyltriglutamate--homocysteine methyltransferase: PLICBS_008621 (28888892).

Reaction sequence 2 (genes listed for only part of it):
1. L-Methionine => S-Adenosyl-L-methionine. Orthophosphate + Diphosphate + S-Adenosyl-L-methionine <=> ATP + L-Methionine + H2O (R00177, EC 2.5.1.6). Catalysed by S-adenosylmethionine synthetase: PLICBS_002545 (28887284).
2. S-Adenosyl-L-methionine => S-Adenosylmethioninamine. S-Adenosyl-L-methionine + H+ <=> S-Adenosylmethioninamine + CO2 (R00178, EC 4.1.1.50). Catalysed by S-adenosylmethionine decarboxylase: PLICBS_009033 (28892869).
3. S-Adenosylmethioninamine => 5'-Methylthioadenosine. S-Adenosylmethioninamine + Putrescine <=> 5'-Methylthioadenosine + Spermidine (R01920, EC 2.5.1.16). Catalysed by spermidine synthase: PLICBS_010411 (28891525).
4. 5'-Methylthioadenosine => 5-Methylthio-D-ribose. Reaction R01401. No gene is listed for this step.
5. 5-Methylthio-D-ribose => S-Methyl-5-thio-D-ribose 1-phosphate. Reaction R04143. No gene is listed for this step.
Alternative to steps 4-5: 5'-Methylthioadenosine => S-Methyl-5-thio-D-ribose 1-phosphate. 5'-Methylthioadenosine + Orthophosphate <=> Adenine + S-Methyl-5-thio-D-ribose 1-phosphate (R01402, EC 2.4.2.28). Catalysed by 5'-methylthioadenosine phosphorylase: PLICBS_006033 (28884825).
6. S-Methyl-5-thio-D-ribose 1-phosphate <=> S-Methyl-5-thio-D-ribulose 1-phosphate (R04420, EC 5.3.1.23). Catalysed by methylthioribose-1-phosphate isomerase: PLICBS_000092 (28892451).
7. S-Methyl-5-thio-D-ribulose 1-phosphate => 2,3-Diketo-5-methylthiopentyl-1-phosphate. S-Methyl-5-thio-D-ribulose 1-phosphate <=> 2,3-Diketo-5-methylthiopentyl-1-phosphate + H2O (R07392, EC 4.2.1.109). Catalysed by methylthioribulose-1-phosphate dehydratase: PLICBS_002464 (28887191).
8. 2,3-Diketo-5-methylthiopentyl-1-phosphate => 2-Hydroxy-3-keto-5-methylthiopentenyl-1-phosphate. Reaction R07393. No gene is listed for this step.
9. 2-Hydroxy-3-keto-5-methylthiopentenyl-1-phosphate => 1,2-Dihydroxy-5-(methylthio)pent-1-en-3-one. Reaction R07394. No gene is listed for this step.
Alternative to steps 8-9: 2,3-Diketo-5-methylthiopentyl-1-phosphate => 1,2-Dihydroxy-5-(methylthio)pent-1-en-3-one. 2,3-Diketo-5-methylthiopentyl-1-phosphate + H2O <=> 1,2-Dihydroxy-5-(methylthio)pent-1-en-3-one + Orthophosphate (R07395, EC 3.1.3.77). Catalysed by enolase-phosphatase E1: PLICBS_002292 (28886982).
10. 1,2-Dihydroxy-5-(methylthio)pent-1-en-3-one => 4-Methylthio-2-oxobutanoic acid. 1,2-Dihydroxy-5-(methylthio)pent-1-en-3-one + Oxygen <=> 4-Methylthio-2-oxobutanoic acid + Formate (R07364, EC 1.13.11.54). Catalysed by 1,2-dihydroxy-3-keto-5-methylthiopentene dioxygenase: PLICBS_009195 (28888762).
11. 4-Methylthio-2-oxobutanoic acid => L-Methionine. Reaction R07396 or R12507. No gene is listed for this step.

Reaction sequence 3:
1. L-Methionine => S-Adenosyl-L-methionine. Reaction R00177 (PLICBS_002545), as in step 1 of reaction sequence 2.
2. S-Adenosyl-L-methionine => S-Adenosyl-L-homocysteine. S-Adenosyl-L-methionine + DNA cytosine <=> S-Adenosyl-L-homocysteine + 5-Methylcytosine in DNA (R04858, EC 2.1.1.37). Catalysed by DNA (cytosine-5)-methyltransferase 1: PLICBS_005246 (28883963).
3. S-Adenosyl-L-homocysteine => L-Homocysteine. S-Adenosyl-L-homocysteine + H2O <=> Adenosine + L-Homocysteine (R00192, EC 3.13.2.1). Catalysed by adenosylhomocysteinase: PLICBS_000512 (28883527).
4. L-Serine + L-Homocysteine => L-Cystathionine. L-Serine + L-Homocysteine <=> L-Cystathionine + H2O (R01290, EC 4.2.1.22). Catalysed by cystathionine beta-synthase: PLICBS_001696 (28882265).

Further reactions:
L-Cystathionine <=> L-Cysteine. L-Cystathionine + H2O <=> L-Cysteine + Ammonia + 2-Oxobutanoate (R01001, EC 4.4.1.1). Catalysed by cystathionine gamma-lyase: PLICBS_007127 (28885584).
S-Adenosyl-L-methionine => 1-Aminocyclopropane-1-carboxylate. S-Adenosyl-L-methionine <=> 1-Aminocyclopropane-1-carboxylate + 5'-Methylthioadenosine (R00179, EC 4.4.1.14). Catalysed by 1-aminocyclopropane-1-carboxylate synthase: PLICBS_003320 (28888108).
O-Acetyl-L-serine + Hydrogen sulfide => L-Cysteine. O-Acetyl-L-serine + Hydrogen sulfide <=> L-Cysteine + Acetate (R00897, EC 2.5.1.47). Catalysed by cysteine synthase: PLICBS_002968 (28887734), PLICBS_004509 (28891194); O-acetylhomoserine/O-acetylserine sulfhydrylase: PLICBS_008214 (28889341).
1,2-Dihydroxy-5-(methylthio)pent-1-en-3-one => 3-(Methylthio)propanoate. 1,2-Dihydroxy-5-(methylthio)pent-1-en-3-one + Oxygen <=> 3-(Methylthio)propanoate + Formate + CO (R07363, EC 1.13.11.53). Catalysed by 1,2-dihydroxy-3-keto-5-methylthiopentene dioxygenase: PLICBS_009195.
L-Homocysteine => L-Methionine. S-Methyl-L-methionine + L-Homocysteine <=> 2 L-Methionine (R11063, EC 2.1.1.10). Catalysed by homocysteine S-methyltransferase: PLICBS_003445 (28888242).
L-Homoserine => O-Acetyl-L-homoserine. Acetyl-CoA + L-Homoserine <=> CoA + O-Acetyl-L-homoserine (R01776, EC 2.3.1.31). Catalysed by homoserine O-acetyltransferase/O-succinyltransferase: PLICBS_000458, PLICBS_006651.
O-Acetyl-L-homoserine => L-Homocysteine. O-Acetyl-L-homoserine + Thiosulfate + Thioredoxin + H+ <=> L-Homocysteine + Sulfite + Thioredoxin disulfide + Acetate (R02026). Catalysed by cystathionine gamma-synthase: PLICBS_005686, PLICBS_008347, PLICBS_004055, PLICBS_006455.
O-Acetyl-L-homoserine => L-Cystathionine. O-Acetyl-L-homoserine + L-Cysteine <=> L-Cystathionine + Acetate (R03217, EC 2.5.1.48). Catalysed by cystathionine gamma-synthase: PLICBS_005686, PLICBS_008347, PLICBS_004055, PLICBS_006455.
O-Succinyl-L-homoserine => 2-Oxobutanoate. O-Succinyl-L-homoserine + H2O <=> 2-Oxobutanoate + Succinate + Ammonia (R00999, EC 2.5.1.48). Catalysed by cystathionine gamma-synthase: PLICBS_005686, PLICBS_008347, PLICBS_004055, PLICBS_006455.
2-Oxobutanoate <=> (S)-2-Aminobutanoate. (S)-2-Aminobutanoate + 2-Oxoglutarate <=> 2-Oxobutanoate + L-Glutamate (R10991, EC 2.6.1.42). Catalysed by branched-chain amino acid aminotransferase: PLICBS_007624 (28886128), PLICBS_001842 (28886489), PLICBS_002151 (28886831), PLICBS_000117 (28892424).
(S)-2-Aminobutanoate => gamma-L-Glutamyl-L-2-aminobutyrate. ATP + L-Glutamate + (S)-2-Aminobutanoate <=> ADP + Orthophosphate + gamma-L-Glutamyl-L-2-aminobutyrate (R10993, EC 6.3.2.2). Catalysed by glutamate---cysteine ligase catalytic subunit: PLICBS_010416 (28891517); glutamate---cysteine ligase regulatory subunit: PLICBS_010385 (28891550).
gamma-L-Glutamyl-L-2-aminobutyrate => Ophthalmate. ATP + gamma-L-Glutamyl-L-2-aminobutyrate + Glycine <=> ADP + Orthophosphate + Ophthalmate (R10994, EC 6.3.2.3). Catalysed by glutathione synthase: PLICBS_003006 (28887775).
O-Succinyl-L-homoserine => L-Homocysteine. O-Succinyl-L-homoserine + Hydrogen sulfide <=> L-Homocysteine + Succinate (R01288, EC 2.5.1.48). Catalysed by cystathionine gamma-synthase: PLICBS_005686, PLICBS_008347, PLICBS_004055, PLICBS_006455.
L-Cysteine <=> Pyruvate. L-Cysteine + H2O <=> Hydrogen sulfide + Pyruvate + Ammonia (R00782, EC 4.4.1.1, 4.4.1.13). Catalysed by cystathionine gamma-lyase: PLICBS_007127; cysteine-S-conjugate beta-lyase: PLICBS_001233.
L-Cysteine => 3-Sulfino-L-alanine. L-Cysteine + Oxygen <=> 3-Sulfino-L-alanine (R00893, EC 1.13.11.20). Catalysed by cysteine dioxygenase: PLICBS_000977 (28883010).
3-Sulfino-L-alanine => 3-Sulfinylpyruvate. 3-Sulfino-L-alanine + 2-Oxoglutarate <=> 3-Sulfinylpyruvate + L-Glutamate (R02619, EC 2.6.1.1). Catalysed by aspartate aminotransferase, cytoplasmic: PLICBS_000849 (28883154); aspartate aminotransferase, mitochondrial: PLICBS_009225 (28888796).
Mercaptopyruvate => Pyruvate. Mercaptopyruvate + Thioredoxin <=> Hydrogen sulfide + Pyruvate + Thioredoxin disulfide (R03105, EC 2.8.1.2). Catalysed by thiosulfate/3-mercaptopyruvate sulfurtransferase: PLICBS_004571 (28891117).
L-Cysteine <=> Mercaptopyruvate. L-Cysteine + 2-Oxoglutarate <=> Mercaptopyruvate + Glutamate (R00896, EC 2.6.1.1). Catalysed by aspartate aminotransferase, cytoplasmic: PLICBS_000849; aspartate aminotransferase, mitochondrial: PLICBS_009225.
L-Cysteate <=> 3-Sulfopyruvate. L-Cysteate + 2-Oxoglutarate <=> 3-Sulfopyruvate + L-Glutamate (R02433, EC 2.6.1.1). Catalysed by aspartate aminotransferase, cytoplasmic: PLICBS_000849; aspartate aminotransferase, mitochondrial: PLICBS_009225.
L-Cystine => Thiocysteine. L-Cystine + H2O <=> Pyruvate + Ammonia + Thiocysteine (R02408, EC 4.4.1.1, 4.4.1.13). Catalysed by cystathionine gamma-lyase: PLICBS_007127; cysteine-S-conjugate beta-lyase: PLICBS_001233.
L-Serine => Dehydroalanine. L-Serine <=> Dehydroalanine + H2O (R00590, EC 4.3.1.17). Catalysed by L-serine/L-threonine ammonia-lyase: PLICBS_006342 (28885173), PLICBS_009328 (28889990).
3-Phosphonooxypyruvate <=> 3-Phospho-D-glycerate. 3-Phospho-D-glycerate + NAD+ <=> 3-Phosphonooxypyruvate + NADH + H+ (R01513, EC 1.1.1.95). Catalysed by D-3-phosphoglycerate dehydrogenase / 2-oxoglutarate reductase: PLICBS_007593 (28886091), PLICBS_008751 (28889831).
O-Phospho-L-serine => L-Cysteine. O-Phospho-L-serine + Hydrogen sulfide <=> L-Cysteine + Orthophosphate (R07274, EC 2.5.1.47). Catalysed by cysteine synthase: PLICBS_002968, PLICBS_004509.
1-Aminocyclopropane-1-carboxylate => 2-Oxobutanoate. 1-Aminocyclopropane-1-carboxylate + H2O <=> 2-Oxobutanoate + Ammonia (R00997, EC 3.5.99.7). Catalysed by 1-aminocyclopropane-1-carboxylate deaminase: PLICBS_000750 (28883266), PLICBS_007881 (28886410).
L-Methionine S-oxide => L-Methionine. L-Methionine + Thioredoxin disulfide + H2O <=> L-Methionine S-oxide + Thioredoxin (R02025, EC 1.8.4.14). Catalysed by L-methionine (R)-S-oxide reductase: PLICBS_004886 (28890783).
(2R)-3-Sulfolactate <=> 3-Sulfopyruvate. (2R)-3-Sulfolactate + NAD+ <=> 3-Sulfopyruvate + NADH + H+ (R07136, EC 1.1.1.37). Catalysed by malate dehydrogenase: PLICBS_002284 (28886973), PLICBS_010484 (28891438).

Other genes on the map:
PLICBS_006998 (28885438): uncharacterized protein [K00838; EC 2.6.1.57, 2.6.1.39, 2.6.1.27, 2.6.1.5]

The pathway described above: Cysteine and methionine metabolism - Purpureocillium lilacinum
KEGG pathway plj00270
Class: Metabolism > Amino acid metabolism

Cysteine and methionine are sulfur-containing amino acids. Cysteine is synthesized from serine through different pathways in different organism groups. In bacteria and plants, cysteine is converted from serine (via acetylserine) by transfer of hydrogen sulfide. In animals, methionine-derived homocysteine is used as sulfur source and its condensation product with serine (cystathionine) is converted to cysteine. Cysteine is metabolized to pyruvate in multiple routes. Methionine is an essential amino acid, which animals cannot synthesize. In bacteria and plants, methionine is synthesized from aspartate. S-Adenosylmethionine (SAM), synthesized from methionine and ATP, is a methyl group donor in many important transfer reactions including DNA methylation for regulation of gene expression. SAM may also be used to regenerate methionine in the methionine salvage pathway.

Modules complete in this genome:
Methionine degradation (M00035)
Methionine salvage pathway (M00034)
Cysteine biosynthesis, homocysteine + serine => cysteine (M00338)
Methionine biosynthesis, aspartate => homoserine => methionine (M00017)
